MapMan bin: Nutrient uptake > metal homeostasis > iron
Species: Vanilla planifolia
Database: MapMan bin assignment (PLAZA 5.0)
Identifier: 25.4.2
Parent bin: Nutrient uptake > metal homeostasis
Child terms with annotated genes: Nutrient uptake > metal homeostasis > iron > regulation (15); Nutrient uptake > metal homeostasis > iron > chelation-based strategy uptake (7); Nutrient uptake > metal homeostasis > iron > iron storage (8); Nutrient uptake > metal homeostasis > iron > long-distance iron transport (10)

Nutrient uptake > metal homeostasis > iron > regulation (15):
- HPP92_000902
- HPP92_002203
- HPP92_002492
- HPP92_002543
- HPP92_006020
- HPP92_006398
- HPP92_007719
- HPP92_011525
- HPP92_020619
- HPP92_023195
- HPP92_024959
- HPP92_025616
- HPP92_026029
- HPP92_026547
- HPP92_027730

Nutrient uptake > metal homeostasis > iron > chelation-based strategy uptake (7):
HPP92_005458, HPP92_012927, HPP92_012905, HPP92_015155, HPP92_008951, HPP92_022514, HPP92_015089

Nutrient uptake > metal homeostasis > iron > iron storage (8):
HPP92_023443, HPP92_017930, HPP92_026975, HPP92_004770, HPP92_015421, HPP92_023452, HPP92_019103, HPP92_008279

Nutrient uptake > metal homeostasis > iron > long-distance iron transport (10):
HPP92_012007, HPP92_006097, HPP92_024881, HPP92_025497, HPP92_021225, HPP92_025541, HPP92_022254, HPP92_012012, HPP92_007905, HPP92_022257
